Organism: Marchantia polymorpha
Source: MapMan bin assignment (MapMan store resource 538)

SCC2-SCC4 adherin complex (2):
mapoly0011s0050, mapoly0020s0144

Adherin-recruiting kinase (1):
mapoly0004s0300

MapMan bin: Cell division > cell cycle organisation > sister chromatid separation > cohesin loading
Identifier: 13.2.5.2
Parent bin: Cell division > cell cycle organisation > sister chromatid separation
Child terms with annotated genes: Cell division > cell cycle organisation > sister chromatid separation > cohesin loading > SCC2-SCC4 adherin complex (2); Cell division > cell cycle organisation > sister chromatid separation > cohesin loading > adherin-recruiting kinase (CDC7) (1)
